Bacteriochlorophyll biosynthesis (light-independent) in Ruegeria profundi

Class: Porphyrin-containing compound metabolism. Proteins placed by automatic annotation (unreviewed entries).

Member: ferredoxin:protochlorophyllide reductase (ATP-dependent) (EC 1.3.7.7). Genes: bchN (AVO44_06470, A0A0X3TVU4), chlL (AVO44_06455, A0A0X3TVY4), bchB (AVO44_06465, A0A0X3TZ18)
  chlorophyllide a + oxidized 2[4Fe-4S]-[ferredoxin] + 2 ADP + 2 phosphate = protochlorophyllide a + reduced 2[4Fe-4S]-[ferredoxin] + 2 ATP + 2 H2O [RHEA:28202]
Member: magnesium-protoporphyrin IX monomethyl ester (oxidative) cyclase (EC 1.14.13.81). Genes: acsF (AVO44_06420, A0A0X3TVT4)
  Mg-protoporphyrin IX 13-monomethyl ester + 3 NADPH + 3 O2 + 2 H(+) = 3,8-divinyl protochlorophyllide a + 3 NADP(+) + 5 H2O [RHEA:33235]
